# Phytohormone action > strigolactone

Organism: Secale cereale
Source: MapMan bin assignment (PLAZA 5.0)

Phytohormone action > strigolactone > biosynthesis (7):
GWHGASIY010384, GWHGASIY015810, GWHGASIY017540, GWHGASIY031815, GWHGASIY040064, GWHGASIY040066, GWHGASIY040591

Phytohormone action > strigolactone > perception and signal transduction (11):
GWHGASIY008726 GWHGASIY025584 GWHGASIY040542 GWHGASIY038023 GWHGASIY039308 GWHGASIY019244 GWHGASIY019468 GWHGASIY021790 GWHGASIY030082 GWHGASIY022225 GWHGASIY030273

Identifier: 11.9
Parent bin: Phytohormone action
Child terms with annotated genes: Phytohormone action > strigolactone > biosynthesis (7); Phytohormone action > strigolactone > perception and signal transduction (11)
